Organism: Lupinus albus
Source: MapMan bin assignment (PLAZA 5.0)

Genes assigned to this bin (5):
Lalb_Chr16g0390911 Lalb_Chr22g0349781 Lalb_Chr22g0353671 Lalb_Chr24g0393771 Lalb_Chr24g0398371

MapMan bin: Lipid metabolism > lipid degradation > phospholipase activities > phospholipase A2 activities > phospholipase A2 (sPLA2)
Identifier: 5.7.2.2.1
Parent bin: Lipid metabolism > lipid degradation > phospholipase activities > phospholipase A2 activities
